Phospholipid metabolism in Bifidobacterium criceti

Class: Lipid metabolism. Proteins placed by automatic annotation (unreviewed entries).

Other members. Genes: B1526_1567 (A0A2A2EDM6), B1526_1421 (A0A2A2EEH1)
